Malonyl-CoA biosynthesis in Algoriphagus antarcticus

Class: Lipid metabolism. Proteins placed by automatic annotation (unreviewed entries).

Sub-pathway: malonyl-CoA from acetyl-CoA
Step 1 of 1: biotin carboxylase (EC 6.3.4.14). Genes: C8N25_101499 (A0A3E0EAA2)
  N(6)-biotinyl-L-lysyl-[protein] + hydrogencarbonate + ATP = N(6)-carboxybiotinyl-L-lysyl-[protein] + ADP + phosphate + H(+) [RHEA:13501]
Step 1 of 1: acetyl-CoA carboxytransferase (EC 2.1.3.15). Genes: accD (C8N25_10988, A0A3E0DWV3), accA (C8N25_101534, A0A3E0E8Y0)
  N(6)-carboxybiotinyl-L-lysyl-[protein] + acetyl-CoA = N(6)-biotinyl-L-lysyl-[protein] + malonyl-CoA [RHEA:54728]
